Organism: Oryza alta
Source: MapMan bin assignment (PLAZA 5.0)

Genes assigned to this bin (3):
- GWHGAZTO016544
- GWHGAZTO073502
- GWHGAZTO089118

MapMan bin: Protein biosynthesis > translation initiation > mRNA loading > mRNA unwinding factor (eIF4A)
Identifier: 17.4.2.1
Parent bin: Protein biosynthesis > translation initiation > mRNA loading
